A KEGG organism pathway
Organism: Jatropha curcas (Barbados nut) (Eukaryotes > Plants > Eudicots > Spurge family)
Projected from a reference pathway through KEGG orthologs, so not all of it need apply to this organism.

## Reaction sequence 1 (genes listed for only part of it)
1) L-Phenylalanine => trans-Cinnamate. L-Phenylalanine <=> trans-Cinnamate + Ammonia (R00697, EC 4.3.1.24). Catalysed by phenylalanine ammonia-lyase: 105637929, 105642230, 105642233, 105650921.
2) trans-Cinnamate => 4-Coumarate. trans-Cinnamate + [Reduced NADPH---hemoprotein reductase] + Oxygen <=> 4-Coumarate + [Oxidized NADPH---hemoprotein reductase] + H2O (R02253, EC 1.14.14.91). Catalysed by trans-cinnamate 4-monooxygenase: C4H (105638891), 105643707.
3) New starting compound: L-Tyrosine => 4-Coumarate. Reaction R00737. No gene is listed for this step.
4) 4-Coumarate => p-Coumaroyl-CoA. ATP + 4-Coumarate + CoA <=> AMP + Diphosphate + p-Coumaroyl-CoA (R01616, EC 6.2.1.12). Catalysed by 4-coumarate--CoA ligase: 105628033, 105629481, 105630258, 105634492, 105635600, 105635601, 105640228, 105644777, ACOS5 (105644823), 105649004.
5) p-Coumaroyl-CoA => 4-Hydroxycinnamyl aldehyde. 4-Hydroxycinnamyl aldehyde + CoA + NADP+ <=> p-Coumaroyl-CoA + NADPH + H+ (R01615, EC 1.2.1.44). Catalysed by cinnamoyl-CoA reductase: 105630319.
6) 4-Hydroxycinnamyl aldehyde => 4-Coumaryl alcohol. 4-Hydroxycinnamyl aldehyde + NADPH + H+ <=> 4-Coumaryl alcohol + NADP+ (R07437, EC 1.1.1.195). Catalysed by cinnamyl-alcohol dehydrogenase: 105635302, 105636594, 105637089, 105639773, 105645150, 105645558; cinnamyl-alcohol dehydrogenase: 105635658, 105635659, 105637132.
7) From the product of step 4: p-Coumaroyl-CoA => 4-Coumaroylshikimate. p-Coumaroyl-CoA + Shikimate <=> CoA + 4-Coumaroylshikimate (R02416, EC 2.3.1.133). Catalysed by shikimate O-hydroxycinnamoyltransferase: 105627975, HCT (105630295), 105631637, 105633528, 105633532, 105633533, 105640237, 105641109, 105641133, GLC (105644920), 105644994.
8) 4-Coumaroylshikimate => 5-O-Caffeoylshikimic acid. 4-Coumaroylshikimate + [Reduced NADPH---hemoprotein reductase] + Oxygen <=> 5-O-Caffeoylshikimic acid + [Oxidized NADPH---hemoprotein reductase] + H2O (R06582, EC 1.14.14.96). Catalysed by 5-O-(4-coumaroyl)-D-quinate 3'-monooxygenase: CYP98A3 (105636120).
9) 5-O-Caffeoylshikimic acid => Caffeoyl-CoA. 5-O-Caffeoylshikimic acid + CoA <=> Caffeoyl-CoA + Shikimate (R07433, EC 2.3.1.133). Catalysed by shikimate O-hydroxycinnamoyltransferase: 105627975, HCT, 105631637, 105633528, 105633532, 105633533, 105640237, 105641109, 105641133, GLC, 105644994.
10) Caffeoyl-CoA => Feruloyl-CoA. S-Adenosyl-L-methionine + Caffeoyl-CoA <=> S-Adenosyl-L-homocysteine + Feruloyl-CoA (R01942, EC 2.1.1.104). Catalysed by caffeoyl-CoA O-methyltransferase: 105634141, 105634142, 105634143, 105634145, 105634146, 105634147, 105637791, 105639727, 105639981, 105646284.
11) Feruloyl-CoA => Coniferyl aldehyde. Coniferyl aldehyde + CoA + NADP+ <=> Feruloyl-CoA + NADPH + H+ (R02193, EC 1.2.1.44). Catalysed by cinnamoyl-CoA reductase: 105630319.
12) Coniferyl aldehyde => Coniferyl alcohol. Coniferyl alcohol + NADP+ <=> Coniferyl aldehyde + NADPH + H+ (R02593, EC 1.1.1.195). Catalysed by cinnamyl-alcohol dehydrogenase: 105635302, 105636594, 105637089, 105639773, 105645150, 105645558; cinnamyl-alcohol dehydrogenase: 105635658, 105635659, 105637132.
13) From the product of step 11: Coniferyl aldehyde => 5-Hydroxyconiferaldehyde. Coniferyl aldehyde + NADPH + H+ + Oxygen <=> 5-Hydroxyconiferaldehyde + NADP+ + H2O (R06572, EC 1.14.13.-). Catalysed by ferulate-5-hydroxylase: 105628450.
14) 5-Hydroxyconiferaldehyde => Sinapoyl aldehyde. 5-Hydroxyconiferaldehyde + S-Adenosyl-L-methionine <=> Sinapoyl aldehyde + S-Adenosyl-L-homocysteine (R06576, EC 2.1.1.68). Catalysed by caffeic acid 3-O-methyltransferase / acetylserotonin O-methyltransferase / flavone 3'-O-methyltransferase: 105631282, 105631656, 105632993, 105635946, 105636072, 105639044, 105639046, 105646425, 105646969, 110009243.
15) Sinapoyl aldehyde => Sinapyl alcohol. Sinapyl alcohol + NADP+ <=> Sinapoyl aldehyde + NADPH + H+ (R03918, EC 1.1.1.195). Catalysed by cinnamyl-alcohol dehydrogenase: 105635302, 105636594, 105637089, 105639773, 105645150, 105645558; cinnamyl-alcohol dehydrogenase: 105635658, 105635659, 105637132.

## Further reactions
* trans-Cinnamate => Cinnamoyl-CoA. ATP + trans-Cinnamate + CoA <=> AMP + Diphosphate + Cinnamoyl-CoA (R02255, EC 6.2.1.12). Catalysed by 4-coumarate--CoA ligase: 105628033, 105629481, 105630258, 105634492, 105635600, 105635601, 105640228, 105644777, ACOS5, 105649004.
* Cinnamoyl-CoA => Cinnamaldehyde. Cinnamaldehyde + CoA + NADP+ <=> Cinnamoyl-CoA + NADPH + H+ (R02506, EC 1.2.1.44). Catalysed by cinnamoyl-CoA reductase: 105630319.
* Cinnamoyl-CoA => p-Coumaroyl-CoA. Cinnamoyl-CoA + [Reduced NADPH---hemoprotein reductase] + Oxygen <=> p-Coumaroyl-CoA + [Oxidized NADPH---hemoprotein reductase] + H2O (R08815, EC 1.14.14.91). Catalysed by trans-cinnamate 4-monooxygenase: C4H, 105643707.
* p-Coumaroyl-CoA => p-Coumaroyl quinic acid. p-Coumaroyl-CoA + Quinate <=> CoA + p-Coumaroyl quinic acid (R07432, EC 2.3.1.133). Catalysed by shikimate O-hydroxycinnamoyltransferase: 105627975, HCT, 105631637, 105633528, 105633532, 105633533, 105640237, 105641109, 105641133, GLC, 105644994.
* p-Coumaroyl quinic acid => Chlorogenate. p-Coumaroyl quinic acid + [Reduced NADPH---hemoprotein reductase] + Oxygen <=> Chlorogenate + [Oxidized NADPH---hemoprotein reductase] + H2O (R04342, EC 1.14.14.96). Catalysed by 5-O-(4-coumaroyl)-D-quinate 3'-monooxygenase: CYP98A3.
* Chlorogenate => Caffeoyl-CoA. Caffeoyl-CoA + Quinate <=> CoA + Chlorogenate (R01945, EC 2.3.1.133). Catalysed by shikimate O-hydroxycinnamoyltransferase: 105627975, HCT, 105631637, 105633528, 105633532, 105633533, 105640237, 105641109, 105641133, GLC, 105644994.
* Caffeoyl-CoA => Caffeic aldehyde. Caffeic aldehyde + CoA + NADP+ <=> Caffeoyl-CoA + NADPH + H+ (R01941, EC 1.2.1.44). Catalysed by cinnamoyl-CoA reductase: 105630319.
* Caffeic aldehyde => Caffeyl alcohol. Caffeic aldehyde + NADPH + H+ <=> Caffeyl alcohol + NADP+ (R06571, EC 1.1.1.195). Catalysed by cinnamyl-alcohol dehydrogenase: 105635302, 105636594, 105637089, 105639773, 105645150, 105645558.
* Caffeyl alcohol => Coniferyl alcohol. Caffeyl alcohol + S-Adenosyl-L-methionine <=> Coniferyl alcohol + S-Adenosyl-L-homocysteine (R06575, EC 2.1.1.68). Catalysed by caffeic acid 3-O-methyltransferase / acetylserotonin O-methyltransferase / flavone 3'-O-methyltransferase: 105631282, 105631656, 105632993, 105635946, 105636072, 105639044, 105639046, 105646425, 105646969, 110009243.
* Coniferyl alcohol => Coniferin. UDP-glucose + Coniferyl alcohol <=> UDP + Coniferin (R02594, EC 2.4.1.111). Catalysed by coniferyl-alcohol glucosyltransferase: 105639951, 105639952.
* Coniferyl alcohol <=> Guaiacyl lignin (R02596, EC 1.11.1.7). Catalysed by peroxidase: 105628424, 105629075, 105630508, 105631024, 105631036, 105632488, 105632699, 105633850, 105634214, 105634215, 105634216, 105634232, 105634612, 105634628, 105634796, 105634798, 105635079, PER64 (105635298), 105636468, 105636990, 105637428, 105639349, 105639366, 105640658, 105640792, 105640809, 105641641, 105642131, 105642197, 105642426, 105643684, 105643928, 105645234, 105645388, 105645409, 105645860, 105645862, 105645863, 105645864, 105645866, 105646556, 105647025, 105647091, 105648056, 105648057, 105648058, 105648060, 105648136, 105648531, 105649210, 105649212, PRXR1 (105649336), 105649394, 105649617, 105650075, 105650950, 110008628, 110008655; peroxiredoxin 6: PER1 (105630346).
* Coniferyl alcohol => 5-Hydroxyconiferyl alcohol. Coniferyl alcohol + NADPH + H+ + Oxygen <=> 5-Hydroxyconiferyl alcohol + NADP+ + H2O (R06573, EC 1.14.13.-). Catalysed by ferulate-5-hydroxylase: 105628450.
* 5-Hydroxyconiferyl alcohol => Sinapyl alcohol. 5-Hydroxyconiferyl alcohol + S-Adenosyl-L-methionine <=> Sinapyl alcohol + S-Adenosyl-L-homocysteine (R06577, EC 2.1.1.68). Catalysed by caffeic acid 3-O-methyltransferase / acetylserotonin O-methyltransferase / flavone 3'-O-methyltransferase: 105631282, 105631656, 105632993, 105635946, 105636072, 105639044, 105639046, 105646425, 105646969, 110009243.
* Sinapyl alcohol => Syringin. UDP-glucose + Sinapyl alcohol <=> UDP + Syringin (R03605, EC 2.4.1.111). Catalysed by coniferyl-alcohol glucosyltransferase: 105639951, 105639952.
* Sinapyl alcohol <=> Syringyl lignin (R03919, EC 1.11.1.7). Catalysed by peroxidase: 105628424, 105629075, 105630508, 105631024, 105631036, 105632488, 105632699, 105633850, 105634214, 105634215, 105634216, 105634232, 105634612, 105634628, 105634796, 105634798, 105635079, PER64, 105636468, 105636990, 105637428, 105639349, 105639366, 105640658, 105640792, 105640809, 105641641, 105642131, 105642197, 105642426, 105643684, 105643928, 105645234, 105645388, 105645409, 105645860, 105645862, 105645863, 105645864, 105645866, 105646556, 105647025, 105647091, 105648056, 105648057, 105648058, 105648060, 105648136, 105648531, 105649210, 105649212, PRXR1, 105649394, 105649617, 105650075, 105650950, 110008628, 110008655; peroxiredoxin 6: PER1.
* 5-Hydroxyconiferyl alcohol <=> 5-Hydroxy-guaiacyl lignin (R07443, EC 1.11.1.7). Catalysed by peroxidase: 105628424, 105629075, 105630508, 105631024, 105631036, 105632488, 105632699, 105633850, 105634214, 105634215, 105634216, 105634232, 105634612, 105634628, 105634796, 105634798, 105635079, PER64, 105636468, 105636990, 105637428, 105639349, 105639366, 105640658, 105640792, 105640809, 105641641, 105642131, 105642197, 105642426, 105643684, 105643928, 105645234, 105645388, 105645409, 105645860, 105645862, 105645863, 105645864, 105645866, 105646556, 105647025, 105647091, 105648056, 105648057, 105648058, 105648060, 105648136, 105648531, 105649210, 105649212, PRXR1, 105649394, 105649617, 105650075, 105650950, 110008628, 110008655; peroxiredoxin 6: PER1.
* Caffeic aldehyde => Coniferyl aldehyde. Caffeic aldehyde + S-Adenosyl-L-methionine <=> Coniferyl aldehyde + S-Adenosyl-L-homocysteine (R06574, EC 2.1.1.68). Catalysed by caffeic acid 3-O-methyltransferase / acetylserotonin O-methyltransferase / flavone 3'-O-methyltransferase: 105631282, 105631656, 105632993, 105635946, 105636072, 105639044, 105639046, 105646425, 105646969, 110009243.
* Coniferyl aldehyde => Ferulate. Coniferyl aldehyde + H2O + NAD+ <=> Ferulate + NADH + H+ (R05700, EC 1.2.1.68). Catalysed by coniferyl-aldehyde dehydrogenase: ALDH2C4 (105637698), 105637699.
* Ferulate => Feruloyl-CoA. ATP + Ferulate + CoA <=> AMP + Diphosphate + Feruloyl-CoA (R02194, EC 6.2.1.12). Catalysed by 4-coumarate--CoA ligase: 105628033, 105629481, 105630258, 105634492, 105635600, 105635601, 105640228, 105644777, ACOS5, 105649004.
* 5-Hydroxyferuloyl-CoA => 5-Hydroxyconiferaldehyde. 5-Hydroxyferuloyl-CoA + NADPH + H+ <=> 5-Hydroxyconiferaldehyde + CoA + NADP+ (R06569, EC 1.2.1.44). Catalysed by cinnamoyl-CoA reductase: 105630319.
* 5-Hydroxyconiferaldehyde => 5-Hydroxyconiferyl alcohol. 5-Hydroxyconiferaldehyde + NADPH + H+ <=> 5-Hydroxyconiferyl alcohol + NADP+ (R06570, EC 1.1.1.195). Catalysed by cinnamyl-alcohol dehydrogenase: 105635302, 105636594, 105637089, 105639773, 105645150, 105645558; cinnamyl-alcohol dehydrogenase: 105635658, 105635659, 105637132.
* 5-Hydroxyferuloyl-CoA => Sinapoyl-CoA. 5-Hydroxyferuloyl-CoA + S-Adenosyl-L-methionine <=> Sinapoyl-CoA + S-Adenosyl-L-homocysteine (R06578, EC 2.1.1.104). Catalysed by caffeoyl-CoA O-methyltransferase: 105634141, 105634142, 105634143, 105634145, 105634146, 105634147, 105637791, 105639727, 105639981, 105646284.
* Sinapoyl-CoA => Sinapoyl aldehyde. Sinapoyl aldehyde + CoA + NADP+ <=> Sinapoyl-CoA + NADPH + H+ (R02220, EC 1.2.1.44). Catalysed by cinnamoyl-CoA reductase: 105630319.
* Sinapoyl aldehyde => Sinapate. Sinapoyl aldehyde + NAD+ + H2O <=> Sinapate + NADH + H+ (R07441, EC 1.2.1.68). Catalysed by coniferyl-aldehyde dehydrogenase: ALDH2C4, 105637699.
* Sinapate => Sinapoyl-CoA. ATP + Sinapate + CoA <=> AMP + Diphosphate + Sinapoyl-CoA (R02221, EC 6.2.1.12). Catalysed by 4-coumarate--CoA ligase: 105628033, 105629481, 105630258, 105634492, 105635600, 105635601, 105640228, 105644777, ACOS5, 105649004.
* Sinapoyl aldehyde => Sinapate. Sinapoyl aldehyde + NADP+ + H2O <=> Sinapate + NADPH + H+ (R07442, EC 1.2.1.68). Catalysed by coniferyl-aldehyde dehydrogenase: ALDH2C4, 105637699.
* Ferulate => 5-Hydroxyferulic acid. Ferulate + NADPH + H+ + Oxygen <=> 5-Hydroxyferulic acid + NADP+ + H2O (R07440, EC 1.14.13.-). Catalysed by ferulate-5-hydroxylase: 105628450.
* 5-Hydroxyferulic acid => Sinapate. S-Adenosyl-L-methionine + 5-Hydroxyferulic acid <=> S-Adenosyl-L-homocysteine + Sinapate (R02379, EC 2.1.1.68). Catalysed by caffeic acid 3-O-methyltransferase / acetylserotonin O-methyltransferase / flavone 3'-O-methyltransferase: 105631282, 105631656, 105632993, 105635946, 105636072, 105639044, 105639046, 105646425, 105646969, 110009243.
* 5-Hydroxyferulic acid => 5-Hydroxyferuloyl-CoA. 5-Hydroxyferulic acid + CoA + ATP <=> 5-Hydroxyferuloyl-CoA + AMP + Diphosphate (R06583, EC 6.2.1.12). Catalysed by 4-coumarate--CoA ligase: 105628033, 105629481, 105630258, 105634492, 105635600, 105635601, 105640228, 105644777, ACOS5, 105649004.
* Coniferyl aldehyde => Ferulate. Coniferyl aldehyde + H2O + NADP+ <=> Ferulate + NADPH + H+ (R05701, EC 1.2.1.68). Catalysed by coniferyl-aldehyde dehydrogenase: ALDH2C4, 105637699.
* Caffeate => Caffeoyl-CoA. ATP + Caffeate + CoA <=> AMP + Diphosphate + Caffeoyl-CoA (R01943, EC 6.2.1.12). Catalysed by 4-coumarate--CoA ligase: 105628033, 105629481, 105630258, 105634492, 105635600, 105635601, 105640228, 105644777, ACOS5, 105649004.
* Caffeate => Ferulate. S-Adenosyl-L-methionine + Caffeate <=> S-Adenosyl-L-homocysteine + Ferulate (R03366, EC 2.1.1.68). Catalysed by caffeic acid 3-O-methyltransferase / acetylserotonin O-methyltransferase / flavone 3'-O-methyltransferase: 105631282, 105631656, 105632993, 105635946, 105636072, 105639044, 105639046, 105646425, 105646969, 110009243.
* 4-Coumaryl alcohol => 4-Hydroxycinnamyl alcohol 4-D-glucoside. UDP-glucose + 4-Coumaryl alcohol <=> UDP + 4-Hydroxycinnamyl alcohol 4-D-glucoside (R04005, EC 2.4.1.111). Catalysed by coniferyl-alcohol glucosyltransferase: 105639951, 105639952.
* 4-Coumaryl alcohol <=> p-Hydroxyphenyl lignin (R04007, EC 1.11.1.7). Catalysed by peroxidase: 105628424, 105629075, 105630508, 105631024, 105631036, 105632488, 105632699, 105633850, 105634214, 105634215, 105634216, 105634232, 105634612, 105634628, 105634796, 105634798, 105635079, PER64, 105636468, 105636990, 105637428, 105639349, 105639366, 105640658, 105640792, 105640809, 105641641, 105642131, 105642197, 105642426, 105643684, 105643928, 105645234, 105645388, 105645409, 105645860, 105645862, 105645863, 105645864, 105645866, 105646556, 105647025, 105647091, 105648056, 105648057, 105648058, 105648060, 105648136, 105648531, 105649210, 105649212, PRXR1, 105649394, 105649617, 105650075, 105650950, 110008628, 110008655; peroxiredoxin 6: PER1.
* 5-O-Caffeoylshikimic acid => Caffeate. 5-O-Caffeoylshikimic acid + H2O <=> Caffeate + Shikimate (R10701, EC 3.1.1.-). Catalysed by caffeoylshikimate esterase: LYSOPL2 (105634922), 105634988, 105638730, 105642035, 105642532.

## Compounds on the reference map, across all species
L-Phenylalanine; L-Tyrosine; p-Coumaroyl-CoA; Spermidine; Caffeoyl-CoA; Feruloyl-CoA; Sinapoyl-CoA; trans-Cinnamate; Sinapate; Cinnamoyl-CoA; Coniferyl alcohol; Coniferin; 4-Coumarate; Chlorogenate; Cinnamaldehyde; Sinapine; 1-O-Sinapoyl-beta-D-glucose; Caffeate; Ferulate; Syringin; Sinapyl alcohol; 4-Coumaryl alcohol; Coniferyl aldehyde; Sinapoyl malate; 4-Coumaroylshikimate; 3-(2-Carboxyethenyl)-cis,cis-muconate; 4-Hydroxycinnamyl aldehyde; Sinapoyl aldehyde; 5-Hydroxyferulic acid; 4-Hydroxystyrene; 4-Hydroxycinnamyl alcohol 4-D-glucoside; 4-Vinylcatechol; Anethole; 5-O-Caffeoylshikimic acid; Estragole; Eugenol; Methyleugenol; Isoeugenol; Methylisoeugenol; Caffeic aldehyde; 5-Hydroxyferuloyl-CoA; 5-Hydroxyconiferaldehyde; 5-Hydroxyconiferyl alcohol; Caffeyl alcohol; p-Coumaroyl quinic acid; p-Hydroxyphenyl lignin; Guaiacyl lignin; Syringyl lignin; 5-Hydroxy-guaiacyl lignin; Chavicol; N1,N5,N10-Tricoumaroyl spermidine; N1,N5,N10-Tricaffeoyl spermidine; N1,N5,N10-Triferuloyl spermidine; N1,N5,N10-Tri(hydroxyferuloyl) spermidine; N1,N5-Di(hydroxyferuloyl)-N10-sinapoyl spermidine; Coniferyl acetate; Isochavicol; Coumaryl acetate

Name of this pathway: Phenylpropanoid biosynthesis - Jatropha curcas (Barbados nut)
KEGG pathway jcu00940
Class: Metabolism > Biosynthesis of other secondary metabolites

Phenylpropanoids are a group of plant secondary metabolites derived from phenylalanine and having a wide variety of functions both as structural and signaling molecules. Phenylalanine is first converted to cinnamic acid by deamination. It is followed by hydroxylation and frequent methylation to generate coumaric acid and other acids with a phenylpropane (C6-C3) unit. Reduction of the CoA-activated carboxyl groups of these acids results in the corresponding aldehydes and alcohols. The alcohols are called monolignols, the starting compounds for biosynthesis of lignin.

## Modules complete in this genome
* Flavanone biosynthesis, phenylalanine => naringenin (M00137)
* Monolignol biosynthesis, phenylalanine/tyrosine => monolignol (M00039)

## Related pathways
* Ubiquinone and other terpenoid-quinone biosynthesis; Phenylalanine, tyrosine and tryptophan biosynthesis; Flavonoid biosynthesis; Stilbenoid, diarylheptanoid and gingerol biosynthesis
